Protein lipoylation via endogenous pathway in Mesorhizobium denitrificans

Class: Protein modification. Proteins placed by automatic annotation (unreviewed entries).

Sub-pathway: protein N(6)-(lipoyl)lysine from octanoyl-[acyl-carrier-protein]
Step 1 of 2: lipoyl(octanoyl) transferase (EC 2.3.1.181). Genes: lipB (DY251_07440, A0A371XGY6)
  octanoyl-[ACP] + L-lysyl-[protein] = N(6)-octanoyl-L-lysyl-[protein] + holo-[ACP] + H(+) [RHEA:17665]
Step 2 of 2: lipoyl synthase (EC 2.8.1.8). Genes: lipA (DY251_18285, A0A371X6P1)
  [[Fe-S] cluster scaffold protein carrying a second [4Fe-4S](2+) cluster] + N(6)-octanoyl-L-lysyl-[protein] + 2 oxidized [2Fe-2S]-[ferredoxin] + 2 S-adenosyl-L-methionine + 4 H(+) = [[Fe-S] cluster scaffold protein] + N(6)-[(R)-dihydrolipoyl]-L-lysyl-[protein] + 4 Fe(3+) + 2 hydrogen sulfide + 2 5'-deoxyadenosine + 2 L-methionine + 2 reduced [2Fe-2S]-[ferredoxin] [RHEA:16585]
